A KEGG organism pathway
Organism: Macrococcus psychrotolerans (Prokaryotes > Bacteria > Bacilli > Macrococcus)
Derived from the reference map by orthology, which does not show that the pathway is active here.
Only part of this genome's gene assignments is listed here.

[Interactions and regulation (reference wiring, genes placed by orthology)]
QA539_06590 [iscS]/QA539_07255 [iscS] activates QA539_00830 [moeB].
QA539_06590 [iscS]/QA539_07255 [iscS] activates thiI.
thiI binds QA539_00690 [thiF].
thiS activates QA539_00690 [thiF].

[Genes]
mnmA (QA539_06585): (GenBank) tRNA 2-thiouridine(34) synthase MnmA [K00566; EC 2.8.1.13]
QA539_00690: HesA/MoeB/ThiF family protein [K03148; EC 2.7.7.73]
thiI (QA539_07250): (GenBank) tRNA uracil 4-sulfurtransferase ThiI [K03151; EC 2.8.1.4]
thiS (QA539_00700): sulfur carrier protein [K03154]
QA539_00855: molybdenum cofactor biosynthesis protein MoaE [K03635; EC 2.8.1.12]
moaC (QA539_00840): (GenBank) cyclic pyranopterin monophosphate synthase MoaC [K03637; EC 4.6.1.17]
QA539_00835: MogA/MoaB family molybdenum cofactor biosynthesis protein [K03638; EC 2.7.7.75]
moaA (QA539_00870): (GenBank) GTP 3',8-cyclase MoaA [K03639; EC 4.1.99.22]
QA539_06590: cysteine desulfurase family protein [K04487; EC 2.8.1.7]
QA539_07255: cysteine desulfurase family protein [K04487; EC 2.8.1.7]
QA539_00830: ThiF family adenylyltransferase [K21029; EC 2.7.7.80]

The pathway described above: Sulfur relay system - Macrococcus psychrotolerans
KEGG pathway mpsh04122
Class: Genetic Information Processing > Folding, sorting and degradation

Ubiquitin and ubiquitin-like proteins (Ubls) are signalling messengers that control many cellular functions, such as cell proliferation, apoptosis, and DNA repair. It is suggested that Ub-protein modification evolved from prokaryotic sulfurtransfer systems. Molybdenum cofactor (Moco) and thiamin are sulfur-containing cofactors whose biosynthesis includes a key sulfur transfer step that uses unique sulfur carrier proteins, MoaD and ThiS. Ubiquitin, MoaD, and ThiS are all structurally related proteins whose C-termini are activated through adenylation by homologous E1-like enzymes. s2T biosynthesis may share similar chemistry with Moco and thiamin synthesis. In Saccharomyces cerevisiae, Urm1 and Uba4 function as part of a ubl protein conjugation system, though they have sequence homology to bacterial sulfur-transfer enzymes and the ability to function in sulfur transfer.
